Transferases: acyltransferases (EC 2.3) in the metabolic network rhea_LACPL of Lactiplantibacillus plantarum (strain ATCC BAA-793 / NCIMB 8826 / WCFS1) (Lactobacillus plantarum)

- beta-ketoacyl-[acyl-carrier-protein] synthase III: 3-oxobutanoyl-[ACP] + CoA + CO2 <=> acetyl-CoA + carboxyacetyl-[acyl-carrier protein] [generic compartment 1]. Genes: fabH1 or fabH2. EC 2.3.1.180
- N(6)-L-threonylcarbamoyladenine synthase: adenosine(37) in tRNA + L-threonylcarbamoyladenylate <=> N(6)-L-threonylcarbamoyladenosine(37) in tRNA + AMP [generic compartment 1]. Genes: gcp. EC 2.3.1.234
- phosphate acyltransferase: a fatty acyl-[ACP] + phosphate <=> holo-[ACP] + an acyl phosphate [generic compartment 1]. Genes: lp_1628. EC 2.3.1.274
- protein acetyllysine N-acetyltransferase: N(6)-acetyl-L-lysyl-[protein] + NAD(+) + H2O <=> L-lysyl-[protein] + nicotinamide + 2''-O-acetyl-ADP-D-ribose [generic compartment 1]. Genes: cobB. EC 2.3.1.286
- tetrahydrodipicolinate N-acetyltransferase: acetyl-CoA + (S)-2,3,4,5-tetrahydrodipicolinate + H2O <=> CoA + L-2-acetamido-6-oxoheptanedioate [generic compartment 1]. Genes: dapH. EC 2.3.1.89
- glutamate N-acetyltransferase: N-acetyl-L-glutamate + L-ornithine <=> L-glutamate + N(2)-acetyl-L-ornithine [generic compartment 1]. Genes: argJ. EC 2.3.1.35
- glucosamine-1-phosphate N-acetyltransferase: acetyl-CoA + alpha-D-glucosamine 1-phosphate <=> CoA + N-acetyl-alpha-D-glucosamine 1-phosphate + H(+) [generic compartment 1]. Genes: glmU. EC 2.3.1.157
- acyl phosphate:glycerol-3-phosphate acyltransferase: a 1-acyl-sn-glycero-3-phosphate + phosphate <=> an acyl phosphate + sn-glycerol 3-phosphate [generic compartment 1]. Genes: lp_1842. EC 2.3.1.275
- amino-acid N-acetyltransferase: acetyl-CoA + L-glutamate <=> CoA + N-acetyl-L-glutamate + H(+) [generic compartment 1]. Genes: argJ. EC 2.3.1.1
